Butanoate metabolism in Bradyrhizobium lablabi CCBAU 23086
Subsystem of EMBL GEMs Bradyrhizobium lablabi CCBAU 23086, a genome-scale metabolic model of Bradyrhizobium lablabi CCBAU 23086. It holds 4 reactions and 4 genes.
The model file names no subsystems; reactions are grouped by the subsystem or pathway that their identifiers have in BiGG, VMH, KEGG or MetaCyc, so a group may be only a fragment of its pathway.

reaction | equation | compartment | EC | gene rule | PMID
4-hydroxybutanoyl-CoA dehydratase | 4-Hydroxybutanoyl-CoA -> H2O + Vinylacetyl-CoA | cytosol | - | WP_057855954.1 | -
Acetoin dehydrogenase | NAD+ + R Acetoin -> H+ + NADH + Diacetyl | cytosol | 1.1.1.303 | WP_057857595.1 | -
Acetoin dehydrogenase | NADP+ + R Acetoin -> H+ + NADPH + Diacetyl | cytosol | - | WP_057857595.1 | -
HCO3 equilibration reaction | CO2 + H2O <-> H+ + Bicarbonate | cytosol | 4.2.1.1 | WP_057857686.1 or WP_057861572.1 (can also be spontaneous) | -